# Sevir.2G400300 targets (part 3 of 3)

Organism: Setaria viridis
Source: PlantRegMap
Method: promoter scan with the factor's binding motif, no further support

Genes with the motif in their promoter, continued:
Sevir.7G010200, Sevir.7G011100, Sevir.7G011400, Sevir.7G013400, Sevir.7G016000, Sevir.7G016600, Sevir.7G017500, Sevir.7G021200, Sevir.7G022800, Sevir.7G023600, Sevir.7G025300, Sevir.7G026000, Sevir.7G026200, Sevir.7G026300, Sevir.7G026400, Sevir.7G026700, Sevir.7G027100, Sevir.7G027400, Sevir.7G028700, Sevir.7G029300, Sevir.7G030300, Sevir.7G030700, Sevir.7G032900, Sevir.7G033100, Sevir.7G033800,
Sevir.7G034200, Sevir.7G034500, Sevir.7G034600, Sevir.7G035400, Sevir.7G035600, Sevir.7G036700, Sevir.7G037200, Sevir.7G037300, Sevir.7G037400, Sevir.7G037800, Sevir.7G039700, Sevir.7G039800, Sevir.7G041300, Sevir.7G041700, Sevir.7G041900, Sevir.7G043400, Sevir.7G044200, Sevir.7G044600, Sevir.7G045300, Sevir.7G047100, Sevir.7G049300, Sevir.7G050500, Sevir.7G051000, Sevir.7G051200, Sevir.7G051400,
Sevir.7G051700, Sevir.7G052400, Sevir.7G053200, Sevir.7G053300, Sevir.7G053400, Sevir.7G053600, Sevir.7G054900, Sevir.7G055700, Sevir.7G056100, Sevir.7G059700, Sevir.7G059800, Sevir.7G059900, Sevir.7G060200, Sevir.7G062100, Sevir.7G062300, Sevir.7G063300, Sevir.7G064700, Sevir.7G064800, Sevir.7G065000, Sevir.7G065400, Sevir.7G065800, Sevir.7G066400, Sevir.7G067500, Sevir.7G069500, Sevir.7G069700,
Sevir.7G069800, Sevir.7G069900, Sevir.7G070400, Sevir.7G071100, Sevir.7G071900, Sevir.7G072400, Sevir.7G073000, Sevir.7G073500, Sevir.7G076900, Sevir.7G077200, Sevir.7G077300, Sevir.7G077400, Sevir.7G077600, Sevir.7G078500, Sevir.7G079700, Sevir.7G080300, Sevir.7G082900, Sevir.7G083000, Sevir.7G083100, Sevir.7G083200, Sevir.7G083900, Sevir.7G084400, Sevir.7G086100, Sevir.7G086600, Sevir.7G086700,
Sevir.7G086800, Sevir.7G087300, Sevir.7G088100, Sevir.7G090700, Sevir.7G091100, Sevir.7G091500, Sevir.7G092600, Sevir.7G093000, Sevir.7G093600, Sevir.7G095000, Sevir.7G096200, Sevir.7G096400, Sevir.7G096500, Sevir.7G097100, Sevir.7G097800, Sevir.7G099200, Sevir.7G099300, Sevir.7G100800, Sevir.7G101900, Sevir.7G103200, Sevir.7G103300, Sevir.7G103900, Sevir.7G104300, Sevir.7G107000, Sevir.7G109700,
Sevir.7G112000, Sevir.7G112300, Sevir.7G113200, Sevir.7G113900, Sevir.7G114100, Sevir.7G114300, Sevir.7G114400, Sevir.7G114500, Sevir.7G114900, Sevir.7G115000, Sevir.7G116000, Sevir.7G116900, Sevir.7G119200, Sevir.7G119500, Sevir.7G119600, Sevir.7G119900, Sevir.7G120500, Sevir.7G120700, Sevir.7G121100, Sevir.7G121400, Sevir.7G123200, Sevir.7G123300, Sevir.7G125000, Sevir.7G125600, Sevir.7G126800,
Sevir.7G129600, Sevir.7G130500, Sevir.7G131800, Sevir.7G132100, Sevir.7G132200, Sevir.7G134000, Sevir.7G134500, Sevir.7G135900, Sevir.7G136600, Sevir.7G137800, Sevir.7G138200, Sevir.7G139300, Sevir.7G140200, Sevir.7G140500, Sevir.7G140600, Sevir.7G141000, Sevir.7G141200, Sevir.7G141500, Sevir.7G142800, Sevir.7G143200, Sevir.7G143700, Sevir.7G143800, Sevir.7G144200, Sevir.7G148100, Sevir.7G149700,
Sevir.7G150400, Sevir.7G152500, Sevir.7G152900, Sevir.7G153600, Sevir.7G153700, Sevir.7G154900, Sevir.7G155500, Sevir.7G156000, Sevir.7G157500, Sevir.7G157600, Sevir.7G159600, Sevir.7G163100, Sevir.7G163500, Sevir.7G164000, Sevir.7G166000, Sevir.7G167400, Sevir.7G168100, Sevir.7G168200, Sevir.7G168500, Sevir.7G169300, Sevir.7G169800, Sevir.7G170300, Sevir.7G171400, Sevir.7G171800, Sevir.7G172500,
Sevir.7G174500, Sevir.7G174900, Sevir.7G175100, Sevir.7G175600, Sevir.7G178300, Sevir.7G178700, Sevir.7G179400, Sevir.7G179600, Sevir.7G180400, Sevir.7G180800, Sevir.7G181700, Sevir.7G182000, Sevir.7G182500, Sevir.7G182600, Sevir.7G182800, Sevir.7G183000, Sevir.7G184400, Sevir.7G185700, Sevir.7G186000, Sevir.7G186700, Sevir.7G187100, Sevir.7G190000, Sevir.7G190100, Sevir.7G195600, Sevir.7G195700,
Sevir.7G196100, Sevir.7G196700, Sevir.7G198100, Sevir.7G199300, Sevir.7G199900, Sevir.7G201200, Sevir.7G202100, Sevir.7G202300, Sevir.7G203500, Sevir.7G204100, Sevir.7G206100, Sevir.7G207200, Sevir.7G207300, Sevir.7G207600, Sevir.7G208000, Sevir.7G208500, Sevir.7G208800, Sevir.7G210600, Sevir.7G211200, Sevir.7G211600, Sevir.7G212500, Sevir.7G214300, Sevir.7G214500, Sevir.7G214600, Sevir.7G214700,
Sevir.7G214800, Sevir.7G215500, Sevir.7G217200, Sevir.7G217700, Sevir.7G218800, Sevir.7G219700, Sevir.7G221300, Sevir.7G222400, Sevir.7G222500, Sevir.7G222700, Sevir.7G224700, Sevir.7G225100, Sevir.7G225200, Sevir.7G228300, Sevir.7G230900, Sevir.7G231100, Sevir.7G232600, Sevir.7G233400, Sevir.7G234600, Sevir.7G234700, Sevir.7G236900, Sevir.7G237100, Sevir.7G238700, Sevir.7G239500, Sevir.7G241300,
Sevir.7G241700, Sevir.7G242000, Sevir.7G242200, Sevir.7G244000, Sevir.7G245100, Sevir.7G245400, Sevir.7G245500, Sevir.7G246600, Sevir.7G246700, Sevir.7G248900, Sevir.7G249300, Sevir.7G249700, Sevir.7G250300, Sevir.7G250700, Sevir.7G250800, Sevir.7G250900, Sevir.7G251000, Sevir.7G251100, Sevir.7G251200, Sevir.7G253800, Sevir.7G254700, Sevir.7G255100, Sevir.7G257000, Sevir.7G258600, Sevir.7G261000,
Sevir.7G261600, Sevir.7G262200, Sevir.7G264600, Sevir.7G264700, Sevir.7G265000, Sevir.7G267300, Sevir.7G268800, Sevir.7G269000, Sevir.7G269200, Sevir.7G269300, Sevir.7G270000, Sevir.7G270300, Sevir.7G271100, Sevir.7G271400, Sevir.7G272600, Sevir.7G277000, Sevir.7G277900, Sevir.7G279700, Sevir.7G279800, Sevir.7G280600, Sevir.7G281600, Sevir.7G281800, Sevir.7G282900, Sevir.7G283100, Sevir.7G283200,
Sevir.7G283700, Sevir.7G284000, Sevir.7G284400, Sevir.7G284700, Sevir.7G286500, Sevir.7G286900, Sevir.7G288100, Sevir.7G289500, Sevir.7G290600, Sevir.7G291800, Sevir.7G292100, Sevir.7G292200, Sevir.7G292900, Sevir.7G294600, Sevir.7G294900, Sevir.7G295100, Sevir.7G295500, Sevir.7G296500, Sevir.7G296600, Sevir.7G296900, Sevir.7G297400, Sevir.7G298300, Sevir.7G298400, Sevir.7G298600, Sevir.7G298900,
Sevir.7G300600, Sevir.7G300700, Sevir.7G301400, Sevir.7G302400, Sevir.7G302700, Sevir.7G302900, Sevir.7G303300, Sevir.7G305500, Sevir.7G306300, Sevir.7G306900, Sevir.7G308900, Sevir.7G309200, Sevir.7G309300, Sevir.7G309700, Sevir.7G310700, Sevir.7G311000, Sevir.7G311100, Sevir.7G312500, Sevir.7G315100, Sevir.7G315900, Sevir.7G316300, Sevir.7G318800, Sevir.7G321100, Sevir.7G321200, Sevir.7G321900,
Sevir.7G322600, Sevir.7G322700, Sevir.7G322800, Sevir.7G323400, Sevir.7G324300, Sevir.7G324400, Sevir.7G324600, Sevir.7G325100, Sevir.7G326000, Sevir.7G328100, Sevir.7G328300, Sevir.7G328700, Sevir.7G329600, Sevir.7G332000, Sevir.7G332900, Sevir.7G333500, Sevir.7G334400, Sevir.7G335300, Sevir.7G335600, Sevir.7G335900, Sevir.7G336100, Sevir.7G338400, Sevir.7G338800, Sevir.7G340200, Sevir.7G340300,
Sevir.7G340600, Sevir.8G000100, Sevir.8G000600, Sevir.8G001400, Sevir.8G001800, Sevir.8G002900, Sevir.8G004000, Sevir.8G004300, Sevir.8G004800, Sevir.8G005200, Sevir.8G005400, Sevir.8G005500, Sevir.8G008200, Sevir.8G009000, Sevir.8G009500, Sevir.8G011500, Sevir.8G014900, Sevir.8G016600, Sevir.8G016900, Sevir.8G017100, Sevir.8G017800, Sevir.8G018300, Sevir.8G018500, Sevir.8G018600, Sevir.8G019100,
Sevir.8G019300, Sevir.8G021300, Sevir.8G021600, Sevir.8G022900, Sevir.8G023000, Sevir.8G023600, Sevir.8G023800, Sevir.8G024000, Sevir.8G024900, Sevir.8G025500, Sevir.8G025900, Sevir.8G026300, Sevir.8G028400, Sevir.8G029300, Sevir.8G029700, Sevir.8G030100, Sevir.8G030300, Sevir.8G030400, Sevir.8G035000, Sevir.8G036400, Sevir.8G037100, Sevir.8G038100, Sevir.8G039200, Sevir.8G039300, Sevir.8G039700,
Sevir.8G040400, Sevir.8G042900, Sevir.8G044100, Sevir.8G044400, Sevir.8G044600, Sevir.8G045000, Sevir.8G045100, Sevir.8G045600, Sevir.8G045800, Sevir.8G048800, Sevir.8G049700, Sevir.8G049900, Sevir.8G050200, Sevir.8G052000, Sevir.8G052800, Sevir.8G054000, Sevir.8G054300, Sevir.8G054800, Sevir.8G054900, Sevir.8G055400, Sevir.8G056000, Sevir.8G056700, Sevir.8G056900, Sevir.8G057000, Sevir.8G057100,
Sevir.8G057300, Sevir.8G057900, Sevir.8G059600, Sevir.8G060000, Sevir.8G060300, Sevir.8G060400, Sevir.8G060800, Sevir.8G060900, Sevir.8G061200, Sevir.8G062500, Sevir.8G063700, Sevir.8G064700, Sevir.8G064800, Sevir.8G065400, Sevir.8G066600, Sevir.8G067500, Sevir.8G067600, Sevir.8G069100, Sevir.8G069300, Sevir.8G070200, Sevir.8G070300, Sevir.8G071700, Sevir.8G072600, Sevir.8G073500, Sevir.8G073600,
Sevir.8G073700, Sevir.8G074300, Sevir.8G075700, Sevir.8G076200, Sevir.8G077600, Sevir.8G077800, Sevir.8G078000, Sevir.8G081200, Sevir.8G081400, Sevir.8G084400, Sevir.8G084600, Sevir.8G084800, Sevir.8G085000, Sevir.8G085100, Sevir.8G085200, Sevir.8G086700, Sevir.8G086800, Sevir.8G088800, Sevir.8G088900, Sevir.8G089700, Sevir.8G090100, Sevir.8G092100, Sevir.8G095900, Sevir.8G096000, Sevir.8G097400,
Sevir.8G098900, Sevir.8G102500, Sevir.8G104400, Sevir.8G107300, Sevir.8G107700, Sevir.8G110700, Sevir.8G111600, Sevir.8G112000, Sevir.8G113500, Sevir.8G113600, Sevir.8G114900, Sevir.8G116300, Sevir.8G119200, Sevir.8G119400, Sevir.8G120700, Sevir.8G121900, Sevir.8G122100, Sevir.8G122600, Sevir.8G124200, Sevir.8G126000, Sevir.8G126300, Sevir.8G127300, Sevir.8G127900, Sevir.8G128100, Sevir.8G128500,
Sevir.8G130200, Sevir.8G130300, Sevir.8G130900, Sevir.8G131100, Sevir.8G132600, Sevir.8G133200, Sevir.8G134000, Sevir.8G134800, Sevir.8G136100, Sevir.8G136200, Sevir.8G136300, Sevir.8G136900, Sevir.8G137200, Sevir.8G137300, Sevir.8G138100, Sevir.8G138200, Sevir.8G138500, Sevir.8G138700, Sevir.8G139400, Sevir.8G139700, Sevir.8G140900, Sevir.8G141700, Sevir.8G142100, Sevir.8G142600, Sevir.8G143800,
Sevir.8G144200, Sevir.8G144300, Sevir.8G144900, Sevir.8G145000, Sevir.8G146600, Sevir.8G148100, Sevir.8G151200, Sevir.8G152900, Sevir.8G154100, Sevir.8G154900, Sevir.8G155800, Sevir.8G155900, Sevir.8G158800, Sevir.8G159200, Sevir.8G160200, Sevir.8G160900, Sevir.8G161400, Sevir.8G162900, Sevir.8G165200, Sevir.8G166500, Sevir.8G167200, Sevir.8G168800, Sevir.8G170700, Sevir.8G171300, Sevir.8G171800,
Sevir.8G172600, Sevir.8G173800, Sevir.8G174000, Sevir.8G174100, Sevir.8G174200, Sevir.8G174400, Sevir.8G174700, Sevir.8G174800, Sevir.8G174900, Sevir.8G175200, Sevir.8G175500, Sevir.8G176000, Sevir.8G176100, Sevir.8G176200, Sevir.8G176300, Sevir.8G176500, Sevir.8G178800, Sevir.8G179400, Sevir.8G179700, Sevir.8G180900, Sevir.8G181400, Sevir.8G181800, Sevir.8G182200, Sevir.8G182500, Sevir.8G182800,
Sevir.8G183900, Sevir.8G184500, Sevir.8G184600, Sevir.8G185000, Sevir.8G185300, Sevir.8G185500, Sevir.8G186300, Sevir.8G189200, Sevir.8G190000, Sevir.8G190400, Sevir.8G190500, Sevir.8G190600, Sevir.8G190700, Sevir.8G191000, Sevir.8G191600, Sevir.8G191700, Sevir.8G192400, Sevir.8G192700, Sevir.8G192900, Sevir.8G193900, Sevir.8G194100, Sevir.8G194200, Sevir.8G196000, Sevir.8G196400, Sevir.8G197200,
Sevir.8G197500, Sevir.8G199200, Sevir.8G199300, Sevir.8G199400, Sevir.8G199500, Sevir.8G201200, Sevir.8G201500, Sevir.8G201900, Sevir.8G203400, Sevir.8G203600, Sevir.8G204400, Sevir.8G204700, Sevir.8G205000, Sevir.8G205100, Sevir.8G205400, Sevir.8G205600, Sevir.8G205800, Sevir.8G206000, Sevir.8G206800, Sevir.8G208200, Sevir.8G208400, Sevir.8G209400, Sevir.8G209600, Sevir.8G212600, Sevir.8G214500,
Sevir.8G214600, Sevir.8G216100, Sevir.8G216200, Sevir.8G216400, Sevir.8G217200, Sevir.8G218000, Sevir.8G219100, Sevir.8G219200, Sevir.8G220100, Sevir.8G222200, Sevir.8G223400, Sevir.8G223700, Sevir.8G223800, Sevir.8G224000, Sevir.8G224200, Sevir.8G224300, Sevir.8G227000, Sevir.8G227600, Sevir.8G231100, Sevir.8G232100, Sevir.8G232200, Sevir.8G232400, Sevir.8G232900, Sevir.8G233700, Sevir.8G235100,
Sevir.8G236200, Sevir.8G237700, Sevir.8G238100, Sevir.8G238300, Sevir.8G238400, Sevir.8G238500, Sevir.8G239400, Sevir.8G239700, Sevir.8G240000, Sevir.8G240200, Sevir.8G243500, Sevir.8G246600, Sevir.8G246700, Sevir.8G247200, Sevir.8G247400, Sevir.8G248600, Sevir.8G249000, Sevir.8G249800, Sevir.8G252200, Sevir.8G253100, Sevir.8G253500, Sevir.8G253800, Sevir.8G254300, Sevir.8G255100, Sevir.8G255300,
Sevir.8G255900, Sevir.8G256100, Sevir.8G256600, Sevir.8G256700, Sevir.8G257100, Sevir.8G258100, Sevir.8G259300, Sevir.8G259800, Sevir.8G259900, Sevir.8G260700, Sevir.8G261000, Sevir.8G261100, Sevir.8G261400, Sevir.8G262200, Sevir.9G000400, Sevir.9G001000, Sevir.9G001800, Sevir.9G002400, Sevir.9G002500, Sevir.9G002600, Sevir.9G002900, Sevir.9G005000, Sevir.9G006000, Sevir.9G006200, Sevir.9G006700,
Sevir.9G007800, Sevir.9G008500, Sevir.9G008900, Sevir.9G009400, Sevir.9G011500, Sevir.9G011800, Sevir.9G013600, Sevir.9G013700, Sevir.9G014000, Sevir.9G016300, Sevir.9G017100, Sevir.9G017200, Sevir.9G017700, Sevir.9G019900, Sevir.9G020600, Sevir.9G021200, Sevir.9G022200, Sevir.9G022500, Sevir.9G023700, Sevir.9G025100, Sevir.9G025700, Sevir.9G025800, Sevir.9G025900, Sevir.9G026400, Sevir.9G027100,
Sevir.9G027400, Sevir.9G028800, Sevir.9G029600, Sevir.9G029700, Sevir.9G030600, Sevir.9G031200, Sevir.9G032000, Sevir.9G032500, Sevir.9G032700, Sevir.9G034100, Sevir.9G034300, Sevir.9G035000, Sevir.9G035100, Sevir.9G037000, Sevir.9G037300, Sevir.9G039100, Sevir.9G039900, Sevir.9G042500, Sevir.9G043900, Sevir.9G044300, Sevir.9G046000, Sevir.9G046500, Sevir.9G046600, Sevir.9G048000, Sevir.9G048400,
Sevir.9G049300, Sevir.9G049500, Sevir.9G049600, Sevir.9G049700, Sevir.9G050100, Sevir.9G050800, Sevir.9G051100, Sevir.9G051300, Sevir.9G052300, Sevir.9G053300, Sevir.9G056100, Sevir.9G057600, Sevir.9G057900, Sevir.9G058700, Sevir.9G059900, Sevir.9G060200, Sevir.9G060600, Sevir.9G061200, Sevir.9G062800, Sevir.9G063100, Sevir.9G064600, Sevir.9G064700, Sevir.9G065600, Sevir.9G066100, Sevir.9G066700,
Sevir.9G069400, Sevir.9G069800, Sevir.9G069900, Sevir.9G070100, Sevir.9G070200, Sevir.9G070900, Sevir.9G072400, Sevir.9G077400, Sevir.9G078000, Sevir.9G079000, Sevir.9G079600, Sevir.9G079700, Sevir.9G082500, Sevir.9G083700, Sevir.9G083800, Sevir.9G087600, Sevir.9G088300, Sevir.9G088900, Sevir.9G090000, Sevir.9G091700, Sevir.9G091900, Sevir.9G092300, Sevir.9G092600, Sevir.9G093100, Sevir.9G093500,
Sevir.9G093600, Sevir.9G093700, Sevir.9G094200, Sevir.9G095100, Sevir.9G095500, Sevir.9G095700, Sevir.9G095900, Sevir.9G096700, Sevir.9G096900, Sevir.9G097000, Sevir.9G097100, Sevir.9G097300, Sevir.9G099500, Sevir.9G102800, Sevir.9G103000, Sevir.9G104700, Sevir.9G105300, Sevir.9G106300, Sevir.9G106500, Sevir.9G107700, Sevir.9G108200, Sevir.9G109500, Sevir.9G109700, Sevir.9G111600, Sevir.9G112400,
Sevir.9G113100, Sevir.9G114400, Sevir.9G115400, Sevir.9G115500, Sevir.9G115700, Sevir.9G116800, Sevir.9G117700, Sevir.9G117800, Sevir.9G118700, Sevir.9G120200, Sevir.9G120400, Sevir.9G120700, Sevir.9G120800, Sevir.9G121100, Sevir.9G124200, Sevir.9G124600, Sevir.9G124800, Sevir.9G125300, Sevir.9G125400, Sevir.9G125500, Sevir.9G126600, Sevir.9G126800, Sevir.9G127300, Sevir.9G128200, Sevir.9G128400,
Sevir.9G128600, Sevir.9G130400, Sevir.9G131000, Sevir.9G131900, Sevir.9G133300, Sevir.9G134400, Sevir.9G136400, Sevir.9G136600, Sevir.9G136700, Sevir.9G138000, Sevir.9G138800, Sevir.9G138900, Sevir.9G139000, Sevir.9G139400, Sevir.9G139500, Sevir.9G139800, Sevir.9G140100, Sevir.9G140600, Sevir.9G141200, Sevir.9G142400, Sevir.9G142500, Sevir.9G142800, Sevir.9G142900, Sevir.9G143700, Sevir.9G143900,
Sevir.9G144000, Sevir.9G148100, Sevir.9G149200, Sevir.9G150600, Sevir.9G150800, Sevir.9G152100, Sevir.9G153000, Sevir.9G153100, Sevir.9G153800, Sevir.9G154000, Sevir.9G155600, Sevir.9G156000, Sevir.9G156300, Sevir.9G156600, Sevir.9G158200, Sevir.9G158400, Sevir.9G158600, Sevir.9G158700, Sevir.9G158800, Sevir.9G160100, Sevir.9G160500, Sevir.9G162000, Sevir.9G162100, Sevir.9G162300, Sevir.9G164200,
Sevir.9G165000, Sevir.9G165700, Sevir.9G167800, Sevir.9G167900, Sevir.9G168400, Sevir.9G168600, Sevir.9G168700, Sevir.9G169600, Sevir.9G170200, Sevir.9G170300, Sevir.9G171000, Sevir.9G171100, Sevir.9G173600, Sevir.9G174200, Sevir.9G174600, Sevir.9G174900, Sevir.9G175800, Sevir.9G175900, Sevir.9G176200, Sevir.9G176500, Sevir.9G177200, Sevir.9G177600, Sevir.9G178400, Sevir.9G179500, Sevir.9G179600,
Sevir.9G181300, Sevir.9G181600, Sevir.9G181700, Sevir.9G181900, Sevir.9G182000, Sevir.9G182200, Sevir.9G182400, Sevir.9G182700, Sevir.9G182800, Sevir.9G184200, Sevir.9G184400, Sevir.9G184900, Sevir.9G185500, Sevir.9G186700, Sevir.9G187200, Sevir.9G189500, Sevir.9G189800, Sevir.9G190300, Sevir.9G191000, Sevir.9G192100, Sevir.9G193200, Sevir.9G194900, Sevir.9G195700, Sevir.9G196300, Sevir.9G198200,
Sevir.9G198800, Sevir.9G203400, Sevir.9G203800, Sevir.9G204000, Sevir.9G204200, Sevir.9G204600, Sevir.9G204900, Sevir.9G205200, Sevir.9G208000, Sevir.9G209300, Sevir.9G209500, Sevir.9G212000, Sevir.9G213700, Sevir.9G214200, Sevir.9G217400, Sevir.9G218200, Sevir.9G218600, Sevir.9G220000, Sevir.9G220100, Sevir.9G220500, Sevir.9G220600, Sevir.9G220700, Sevir.9G222700, Sevir.9G223000, Sevir.9G223800,
Sevir.9G225500, Sevir.9G226500, Sevir.9G227400, Sevir.9G229600, Sevir.9G229700, Sevir.9G229900, Sevir.9G230800, Sevir.9G231900, Sevir.9G235900, Sevir.9G236400, Sevir.9G237000, Sevir.9G237500, Sevir.9G238200, Sevir.9G238300, Sevir.9G238500, Sevir.9G239100, Sevir.9G239200, Sevir.9G240100, Sevir.9G240200, Sevir.9G240900, Sevir.9G242600, Sevir.9G244800, Sevir.9G245800, Sevir.9G248000, Sevir.9G248900,
Sevir.9G249100, Sevir.9G249300, Sevir.9G249600, Sevir.9G249700, Sevir.9G249800, Sevir.9G249900, Sevir.9G250000, Sevir.9G250400, Sevir.9G251400, Sevir.9G251700, Sevir.9G252100, Sevir.9G253400, Sevir.9G254600, Sevir.9G255400, Sevir.9G256100, Sevir.9G256300, Sevir.9G257900, Sevir.9G258100, Sevir.9G260100, Sevir.9G260300, Sevir.9G260500, Sevir.9G260600, Sevir.9G263800, Sevir.9G264000, Sevir.9G264500,
Sevir.9G264600, Sevir.9G264900, Sevir.9G266400, Sevir.9G267500, Sevir.9G267600, Sevir.9G268800, Sevir.9G269100, Sevir.9G270400, Sevir.9G271400, Sevir.9G273300, Sevir.9G273700, Sevir.9G275700, Sevir.9G276500, Sevir.9G277800, Sevir.9G278300, Sevir.9G278900, Sevir.9G279100, Sevir.9G279700, Sevir.9G280800, Sevir.9G281500, Sevir.9G282100, Sevir.9G283100, Sevir.9G284300, Sevir.9G284400, Sevir.9G284700,
Sevir.9G284800, Sevir.9G287300, Sevir.9G288000, Sevir.9G289100, Sevir.9G289800, Sevir.9G290200, Sevir.9G292200, Sevir.9G292300, Sevir.9G293400, Sevir.9G293700, Sevir.9G293900, Sevir.9G295200, Sevir.9G296200, Sevir.9G298000, Sevir.9G300600, Sevir.9G300800, Sevir.9G301700, Sevir.9G302900, Sevir.9G303000, Sevir.9G304300, Sevir.9G306300, Sevir.9G306400, Sevir.9G307000, Sevir.9G309500, Sevir.9G312400,
Sevir.9G314300, Sevir.9G314600, Sevir.9G315700, Sevir.9G315900, Sevir.9G316000, Sevir.9G316100, Sevir.9G316800, Sevir.9G317300, Sevir.9G317500, Sevir.9G319600, Sevir.9G320300, Sevir.9G321000, Sevir.9G321200, Sevir.9G323000, Sevir.9G325400, Sevir.9G325500, Sevir.9G327200, Sevir.9G327800, Sevir.9G328900, Sevir.9G331100, Sevir.9G331600, Sevir.9G334800, Sevir.9G336500, Sevir.9G336600, Sevir.9G337400,
Sevir.9G338400, Sevir.9G339200, Sevir.9G339300, Sevir.9G340000, Sevir.9G340900, Sevir.9G341100, Sevir.9G341400, Sevir.9G342700, Sevir.9G343700, Sevir.9G344100, Sevir.9G347000, Sevir.9G347700, Sevir.9G347900, Sevir.9G348600, Sevir.9G350500, Sevir.9G350700, Sevir.9G352400, Sevir.9G352600, Sevir.9G352800, Sevir.9G354700, Sevir.9G355900, Sevir.9G356100, Sevir.9G356500, Sevir.9G356900, Sevir.9G358200,
Sevir.9G358800, Sevir.9G359500, Sevir.9G360100, Sevir.9G360200, Sevir.9G360500, Sevir.9G360600, Sevir.9G360700, Sevir.9G360900, Sevir.9G363200, Sevir.9G363300, Sevir.9G363400, Sevir.9G365800, Sevir.9G367400, Sevir.9G367500, Sevir.9G367600, Sevir.9G368300, Sevir.9G368400, Sevir.9G368600, Sevir.9G369400, Sevir.9G370400, Sevir.9G372500, Sevir.9G372600, Sevir.9G373000, Sevir.9G373400, Sevir.9G373700,
Sevir.9G375400, Sevir.9G375900, Sevir.9G376400, Sevir.9G377000, Sevir.9G377300, Sevir.9G378300, Sevir.9G379000, Sevir.9G379900, Sevir.9G380100, Sevir.9G380200, Sevir.9G380300, Sevir.9G380400, Sevir.9G380800, Sevir.9G382600, Sevir.9G385400, Sevir.9G385600, Sevir.9G388000, Sevir.9G388100, Sevir.9G389000, Sevir.9G389400, Sevir.9G389600, Sevir.9G389700, Sevir.9G393800, Sevir.9G395300, Sevir.9G395900,
Sevir.9G396700, Sevir.9G396900, Sevir.9G397000, Sevir.9G397400, Sevir.9G397900, Sevir.9G398000, Sevir.9G398600, Sevir.9G398900, Sevir.9G399000, Sevir.9G399600, Sevir.9G399700, Sevir.9G401800, Sevir.9G403400, Sevir.9G403500, Sevir.9G404400, Sevir.9G404500, Sevir.9G405100, Sevir.9G405300, Sevir.9G406000, Sevir.9G406200, Sevir.9G409600, Sevir.9G411300, Sevir.9G411600, Sevir.9G412800, Sevir.9G412900,
Sevir.9G413700, Sevir.9G414100, Sevir.9G414900, Sevir.9G415100, Sevir.9G416700, Sevir.9G417600, Sevir.9G419100, Sevir.9G420700, Sevir.9G422200, Sevir.9G424700, Sevir.9G425500, Sevir.9G425700, Sevir.9G427200, Sevir.9G427700, Sevir.9G428700, Sevir.9G430800, Sevir.9G431600, Sevir.9G434400, Sevir.9G436300, Sevir.9G436700, Sevir.9G436800, Sevir.9G437800, Sevir.9G437900, Sevir.9G438200, Sevir.9G439500,
Sevir.9G439700, Sevir.9G441400, Sevir.9G442800, Sevir.9G444200, Sevir.9G446900, Sevir.9G447000, Sevir.9G447200, Sevir.9G448300, Sevir.9G449400, Sevir.9G449500, Sevir.9G449600, Sevir.9G449700, Sevir.9G450300, Sevir.9G450700, Sevir.9G451300, Sevir.9G453600, Sevir.9G453700, Sevir.9G453800, Sevir.9G455800, Sevir.9G456100, Sevir.9G461500, Sevir.9G464800, Sevir.9G465200, Sevir.9G465400, Sevir.9G466200,
Sevir.9G468000, Sevir.9G468200, Sevir.9G468600, Sevir.9G470400, Sevir.9G472200, Sevir.9G475900, Sevir.9G476300, Sevir.9G477100, Sevir.9G477700, Sevir.9G478000, Sevir.9G479200, Sevir.9G480200, Sevir.9G481000, Sevir.9G482000, Sevir.9G482900, Sevir.9G483000, Sevir.9G483700, Sevir.9G484800, Sevir.9G485800, Sevir.9G485900, Sevir.9G486700, Sevir.9G487300, Sevir.9G487700, Sevir.9G488200, Sevir.9G488600,
Sevir.9G491200, Sevir.9G492900, Sevir.9G494500, Sevir.9G494700, Sevir.9G495200, Sevir.9G497700, Sevir.9G497800, Sevir.9G499100, Sevir.9G499600, Sevir.9G500100, Sevir.9G500900, Sevir.9G501500, Sevir.9G502500, Sevir.9G502700, Sevir.9G505800, Sevir.9G506000, Sevir.9G507100, Sevir.9G508200, Sevir.9G509300, Sevir.9G510700, Sevir.9G512000, Sevir.9G512100, Sevir.9G512300, Sevir.9G514200, Sevir.9G518900,
Sevir.9G519100, Sevir.9G519200, Sevir.9G520100, Sevir.9G520300, Sevir.9G522200, Sevir.9G522700, Sevir.9G524400, Sevir.9G526500, Sevir.9G527400, Sevir.9G527600, Sevir.9G528800, Sevir.9G529600, Sevir.9G530000, Sevir.9G530700, Sevir.9G531200, Sevir.9G531800, Sevir.9G532400, Sevir.9G534700, Sevir.9G534800, Sevir.9G537700, Sevir.9G537800, Sevir.9G538900, Sevir.9G539000, Sevir.9G540300, Sevir.9G540700,
Sevir.9G542100, Sevir.9G542900, Sevir.9G545000, Sevir.9G545100, Sevir.9G545900, Sevir.9G546900, Sevir.9G547900, Sevir.9G548000, Sevir.9G548800, Sevir.9G549800, Sevir.9G549900, Sevir.9G550800, Sevir.9G551800, Sevir.9G552900, Sevir.9G553100, Sevir.9G553300, Sevir.9G553600, Sevir.9G554900, Sevir.9G555500, Sevir.9G556400, Sevir.9G557200, Sevir.9G558800, Sevir.9G563600, Sevir.9G565000, Sevir.9G566500,
Sevir.9G568100, Sevir.9G569400, Sevir.9G570300, Sevir.9G571400, Sevir.9G572700, Sevir.9G573700, Sevir.9G574100, Sevir.9G574200, Sevir.9G574400, Sevir.9G575400, Sevir.9G575900, Sevir.9G576000, Sevir.9G577700, Sevir.9G578100, Sevir.9G578300, Sevir.9G578400, Sevir.9G578800, Sevir.9G578900, Sevir.9G579100, Sevir.9G579700, Sevir.9G580600, Sevir.9G581600, Sevir.9G582100, Sevir.9G582400, Sevir.9G582700,
Sevir.9G583800, Sevir.J000600, Sevir.J001500, Sevir.J002300, Sevir.J002400, Sevir.J002500, Sevir.J002600, Sevir.J003200, Sevir.J003500, Sevir.J003900, Sevir.J005700, Sevir.J005900, Sevir.J006000, Sevir.J006600, Sevir.J007100, Sevir.J007500, Sevir.J007800, Sevir.J008700, Sevir.J009200, Sevir.J009900, Sevir.J010200, Sevir.J010400, Sevir.J010600, Sevir.J011000, Sevir.J011200,
Sevir.J012500, Sevir.J012600, Sevir.J012900, Sevir.J013200, Sevir.J014900, Sevir.J017500
